Organism: Utricularia gibba
Source: MapMan bin assignment (PLAZA 5.0)

Genes assigned to this bin (1):
- unitig_22.g5792

MapMan bin: Protein translocation > nucleus > nucleocytoplasmic transport > nuclear pore complex (NPC) > linker subcomplex > scaffold nucleoporin (NUP93)
Identifier: 23.5.1.1.3.1
Parent bin: Protein translocation > nucleus > nucleocytoplasmic transport > nuclear pore complex (NPC) > linker subcomplex
